Methane metabolism - Thiomicrorhabdus immobilis
KEGG pathway tib00680
Organism: Thiomicrorhabdus immobilis (Prokaryotes > Bacteria > other Gammaproteobacteria > Thiomicrorhabdus)
Genes are placed on KEGG's reference pathway by orthology. The organism may not use every step.
Class: Metabolism > Energy metabolism

[Serine biosynthesis, glycerate-3P => serine (module M00020, partly present)]
Step 1: 3-Phospho-D-glycerate => 3-Phosphonooxypyruvate. Reaction R01513. No gene is listed for this step.
Step 2: 3-Phosphonooxypyruvate => O-Phospho-L-serine. O-Phospho-L-serine + 2-Oxoglutarate <=> 3-Phosphonooxypyruvate + L-Glutamate (R04173, EC 2.6.1.52). Catalysed by phosphoserine aminotransferase: serC (THMIRHAM_11310).
Step 3: O-Phospho-L-serine => L-Serine. O-Phospho-L-serine + H2O <=> L-Serine + Orthophosphate (R00582, EC 3.1.3.3). Catalysed by phosphoserine phosphatase: serB (THMIRHAM_06770).

[Formaldehyde assimilation, xylulose monophosphate pathway (module M00344, partly present)]
Step 1: Formaldehyde => Glycerone. Reaction R01440. No gene is listed for this step.
Step 2: Glycerone => Glycerone phosphate. Reaction R01011. No gene is listed for this step.
Step 3: Glycerone phosphate <=> D-Fructose 1,6-bisphosphate. D-Fructose 1,6-bisphosphate <=> Glycerone phosphate + D-Glyceraldehyde 3-phosphate (R01068, EC 4.1.2.13). Catalysed by fructose-bisphosphate aldolase, class II: fba (THMIRHAM_02900).
Step 4: D-Fructose 1,6-bisphosphate => D-Fructose 6-phosphate. D-Fructose 1,6-bisphosphate + H2O <=> D-Fructose 6-phosphate + Orthophosphate (R00762, EC 3.1.3.11). Catalysed by fructose-1,6-bisphosphatase I: fbp (THMIRHAM_07260).

[Further reactions]
- Glycine => L-Serine. 5,10-Methylenetetrahydrofolate + Glycine + H2O <=> Tetrahydrofolate + L-Serine (R00945, EC 2.1.2.1). Catalysed by glycine hydroxymethyltransferase: glyA1 (THMIRHAM_14060).
- L-Serine => Hydroxypyruvate. L-Serine + Glyoxylate <=> Hydroxypyruvate + Glycine (R00588, EC 2.6.1.45). Catalysed by alanine-glyoxylate transaminase / serine-glyoxylate transaminase / serine-pyruvate transaminase: agxT (THMIRHAM_00720).
- 2-Phospho-D-glycerate <=> Phosphoenolpyruvate. 2-Phospho-D-glycerate <=> Phosphoenolpyruvate + H2O (R00658, EC 4.2.1.11). Catalysed by enolase 1/2/3: eno (THMIRHAM_12010).
- Phosphoenolpyruvate => Oxaloacetate. Orthophosphate + Oxaloacetate <=> H2O + Phosphoenolpyruvate + CO2 (R00345, EC 4.1.1.31). Catalysed by phosphoenolpyruvate carboxylase: ppc (THMIRHAM_07240).
- Acetate <=> Acetyl-CoA. ATP + Acetate + CoA <=> AMP + Diphosphate + Acetyl-CoA (R00235, EC 6.2.1.1). Catalysed by acetyl-CoA synthetase: acsA (THMIRHAM_10640).
- D-Fructose 6-phosphate => D-Fructose 1,6-bisphosphate. ATP + D-Fructose 6-phosphate <=> ADP + D-Fructose 1,6-bisphosphate (R00756, EC 2.7.1.11). Catalysed by ATP-dependent phosphofructokinase / diphosphate-dependent phosphofructokinase: pfp (THMIRHAM_14760).
- L-Serine => 5,10-Methylenetetrahydromethanopterin. L-Serine + 5,6,7,8-Tetrahydromethanopterin <=> 5,10-Methylenetetrahydromethanopterin + Glycine + H2O (R09099, EC 2.1.2.1). Catalysed by glycine hydroxymethyltransferase: glyA1.
- 2-Phospho-D-glycerate <=> 3-Phospho-D-glycerate (R01518, EC 5.4.2.12). Catalysed by 2,3-bisphosphoglycerate-independent phosphoglycerate mutase: gpmI (THMIRHAM_20170).
- Pyruvate => Phosphoenolpyruvate. ATP + Pyruvate + H2O <=> AMP + Phosphoenolpyruvate + Orthophosphate (R00199, EC 2.7.9.2). Catalysed by pyruvate, water dikinase: ppsA (THMIRHAM_16720).
